Methylglyoxal Metabolism in Sphingomonas haloaromaticamans P3
Subsystem of EMBL GEMs Sphingomonas haloaromaticamans P3, a genome-scale metabolic model of Sphingomonas haloaromaticamans P3. It holds 6 reactions and 6 genes.
The model file names no subsystems; reactions are grouped by the subsystem or pathway that their identifiers have in BiGG, VMH, KEGG or MetaCyc, so a group may be only a fragment of its pathway.

- H+ + D-Lactaldehyde + NADH ⇌ (R)-Propane-1,2-diol + NAD+ in the cytosol. Lacaldehyde reductase (R-propane-1,2-diol forming) (EC 1.1.1.77), no gene assigned.
- Dihydroxyacetone phosphate → Methylglyoxal + Phosphate in the cytosol. Methylglyoxal synthase (EC 4.2.3.3), encoded by WP_084653010.1 (can also be spontaneous).
- H+ + Methylglyoxal + NADPH → Acetol + NADP+ in the cytosol. Aldose reductase (methylglyoxal) (EC 1.1.1.-), encoded by WP_015457267.1 or WP_070934791.1 or WP_070934794.1.
- H+ + Methylglyoxal + NADPH → L-Lactaldehyde + NADP+ in the cytosol. L-Lactaldehyde:NADP+ 1-oxidoreductase (EC 1.2.1.49), no gene assigned.
- Reduced glutathione + Methylglyoxal → (R)-S-Lactoylglutathione in the cytosol. Lactoylglutathione lyase (EC 4.4.1.5), encoded by WP_070931920.1.
- H2O + (R)-S-Lactoylglutathione → Reduced glutathione + H+ + D-Lactate in the cytosol. Hydroxyacylglutathione hydrolase (EC 3.1.2.6), encoded by WP_070932060.1.